Organism: Chauna torquata. Proteins placed by automatic annotation (unreviewed entries).

Sub-pathway: D-glyceraldehyde 3-phosphate and acetaldehyde from 2-deoxy-alpha-D-ribose 1-phosphate
Step 2 of 2: deoxyribose-phosphate aldolase (EC 4.1.2.4). Genes: Dera (CHATOR_R13718, A0A7L0JJ36)
  2-deoxy-D-ribose 5-phosphate = D-glyceraldehyde 3-phosphate + acetaldehyde [RHEA:12821]

Pathway: 2-deoxy-D-ribose 1-phosphate degradation (carbohydrate degradation) in Chauna torquata.
